Glyoxylate cycle in Pseudohalioglobus lutimaris

Class: Carbohydrate metabolism. Proteins placed by automatic annotation (unreviewed entries).

Sub-pathway: (S)-malate from isocitrate
Step 2 of 2: malate synthase (EC 2.3.3.9). Genes: glcB (C0039_15540, A0A2N5X010), glcB (C0039_03895, A0A2N5X789)
  glyoxylate + acetyl-CoA + H2O = (S)-malate + CoA + H(+) [RHEA:18181]
